Organism: Segatella copri DSM 18205, genome GCF_020735445.1 (Bacteroidota); 2 of 2 orthologous groups of one pathway present.

- AsnA, Asparagine synthetase A (COG2502; EC 6.3.1.1): LK433_RS06455 (WP_040552876.1, 345 aa)
- AsnB, Asparagine synthetase B (glutamine-hydrolyzing) (COG0367; EC 6.3.5.4): LK433_RS05010 (WP_006848363.1, 595 aa)

Pathway or system: Asparagine biosynthesis.
